Phosphatidylglycerol biosynthesis in Lottia gigantea

Class: Phospholipid metabolism. Proteins placed by automatic annotation (unreviewed entries).

Sub-pathway: phosphatidylglycerol from CDP-diacylglycerol
Step 1 of 2: CDP-diacylglycerol--glycerol-3-phosphate 1-phosphatidyltransferase (EC 2.7.8.5). Genes: LOTGIDRAFT_185397 (V4AIR8)
  a CDP-1,2-diacyl-sn-glycerol + sn-glycerol 3-phosphate = a 1,2-diacyl-sn-glycero-3-phospho-(1'-sn-glycero-3'-phosphate) + CMP + H(+) [RHEA:12593]
